brassinolide biosynthesis I in Hypericibacter adhaerens
Subsystem of Hypericibacter-adhaerens (paromita98/RECONSTRUCTION-OF-GENOME-SCALE-METABOLIC-MODEL), a genome-scale metabolic model of Hypericibacter adhaerens. It holds 4 reactions.

1. 3beta-hydroxycholanate 3-dehydrogenase (NAD+) forming isoLCA, EC 1.1.1.391
   NAD + Isolithocholate ⇌ H+ + NADH + 3-Oxo-5beta-cholanate  (cytosol)

2. 3beta-hydroxycholanate 3-dehydrogenase (NADP+) forming isoLCA, EC 1.1.1.393
   NADP + Isolithocholate ⇌ H+ + NADPH + 3-Oxo-5beta-cholanate  (cytosol)

3. 3beta-hydroxycholanate 3-dehydrogenase (NAD+) forming isoDCA, EC 1.1.1.391
   NAD + 3beta,12alpha-dihydroxy-5beta-cholan-24-oate ⇌ H+ + NADH + (5beta,12alpha)-12-hydroxy-3-oxocholan-24-oate  (cytosol)

4. 3beta-hydroxycholanate 3-dehydrogenase (NADP+) forming isoDCA, EC 1.1.1.393
   NADP + 3beta,12alpha-dihydroxy-5beta-cholan-24-oate ⇌ H+ + NADPH + (5beta,12alpha)-12-hydroxy-3-oxocholan-24-oate  (cytosol)